Organism: Pyrus bretschneideri
Source: PlantRegMap
Method: promoter scan with the factor's binding motif, no further support

Genes with the motif in their promoter (126):
Pbr020573.1, Pbr007692.1, Pbr027692.1, Pbr018853.1, Pbr040083.1, Pbr032017.1, Pbr015269.1, Pbr013883.1, Pbr014524.1, Pbr002333.1, Pbr018923.1, Pbr010318.1, Pbr023902.1, Pbr031663.1, Pbr001439.1, Pbr037887.1, Pbr032128.3, Pbr000654.1, Pbr003581.1, Pbr015490.1, Pbr033108.1, Pbr019184.1, Pbr000168.1, Pbr008327.1, Pbr014121.1,
Pbr026690.1, Pbr029953.1, Pbr038171.1, Pbr021501.1, Pbr029730.1, Pbr000272.1, Pbr038533.1, Pbr000015.1, Pbr008628.1, Pbr041002.1, Pbr037806.2, Pbr042810.1, Pbr026480.1, Pbr003046.1, Pbr025532.1, Pbr005669.1, Pbr015661.1, Pbr015740.1, Pbr039648.1, Pbr006570.1, Pbr004130.1, Pbr042466.1, Pbr001298.1, Pbr022700.1, Pbr030881.1,
Pbr042136.1, Pbr008854.1, Pbr030603.1, Pbr042867.1, Pbr000872.1, Pbr042872.1, Pbr002245.1, Pbr002517.1, Pbr030330.2, Pbr013250.1, Pbr020057.1, Pbr015827.1, Pbr016561.1, Pbr003656.1, Pbr025067.1, Pbr032700.1, Pbr002776.1, Pbr031464.1, Pbr033616.1, Pbr013403.1, Pbr016402.1, Pbr009031.1, Pbr036762.1, Pbr004290.1, Pbr005703.1,
Pbr018078.1, Pbr041652.1, Pbr010858.1, Pbr001634.1, Pbr042761.1, Pbr042291.1, Pbr004380.1, Pbr001707.1, Pbr003603.2, Pbr000284.1, Pbr010941.1, Pbr035739.1, Pbr003299.1, Pbr030632.1, Pbr016570.1, Pbr022187.1, Pbr017785.1, Pbr011095.1, Pbr034774.1, Pbr000547.1, Pbr015116.1, Pbr005733.1, Pbr027477.1, Pbr023086.1, Pbr027555.2,
Pbr012343.1, Pbr017403.1, Pbr020320.2, Pbr031769.1, Pbr008502.1, Pbr019944.1, Pbr011524.1, Pbr037808.1, Pbr039286.1, Pbr026230.2, Pbr014123.1, Pbr018457.1, Pbr014150.1, Pbr012188.1, Pbr013297.1, Pbr028859.1, Pbr041938.2, Pbr013022.1, Pbr011914.1, Pbr003670.1, Pbr036773.1, Pbr027769.1, Pbr009041.1, Pbr022874.1, Pbr023123.1,
Pbr005005.1

Regulon: Pbr021316.1 targets
